# Peptidoglycan biosynthesis - Gemmatimonas phototrophica
KEGG pathway gph00550
Organism: Gemmatimonas phototrophica (Prokaryotes > Bacteria > Gemmatimonadota > Gemmatimonas)
Derived from the reference map by orthology, which does not show that the pathway is active here.
Only part of this genome's gene assignments is listed here.
Class: Metabolism > Glycan biosynthesis and metabolism

## Reactions
- UDP-N-acetyl-alpha-D-glucosamine => UDP-N-acetyl-3-(1-carboxyvinyl)-D-glucosamine. Phosphoenolpyruvate + UDP-N-acetyl-alpha-D-glucosamine <=> UDP-N-acetyl-3-(1-carboxyvinyl)-D-glucosamine + Orthophosphate (R00660, EC 2.5.1.7). Catalysed by UDP-N-acetylglucosamine 1-carboxyvinyltransferase: GEMMAAP_08425.
- UDP-N-acetylmuramoyl-L-alanine => UDP-N-acetylmuramoyl-L-alanyl-D-glutamate. ATP + UDP-N-acetylmuramoyl-L-alanine + D-Glutamate <=> ADP + Orthophosphate + UDP-N-acetylmuramoyl-L-alanyl-D-glutamate (R02783, EC 6.3.2.9). Catalysed by UDP-N-acetylmuramoylalanine--D-glutamate ligase: GEMMAAP_07765.
- UDP-N-acetylmuramoyl-L-alanyl-D-glutamate => UDP-N-acetylmuramoyl-L-alanyl-gamma-D-glutamyl-meso-2,6-diaminopimelate. ATP + UDP-N-acetylmuramoyl-L-alanyl-D-glutamate + meso-2,6-Diaminoheptanedioate <=> ADP + Orthophosphate + UDP-N-acetylmuramoyl-L-alanyl-gamma-D-glutamyl-meso-2,6-diaminopimelate (R02788, EC 6.3.2.13). Catalysed by UDP-N-acetylmuramoyl-L-alanyl-D-glutamate--2,6-diaminopimelate ligase: GEMMAAP_07750.
- trans,trans-Farnesyl diphosphate => di-trans,poly-cis-Undecaprenyl diphosphate. trans,trans-Farnesyl diphosphate + 8 Isopentenyl diphosphate <=> di-trans,poly-cis-Undecaprenyl diphosphate + 8 Diphosphate (R06447, EC 2.5.1.31). Catalysed by undecaprenyl diphosphate synthase: GEMMAAP_05620, GEMMAAP_09535.

## Other genes on the map
- GEMMAAP_07770: hypothetical protein [K03588; EC 2.4.99.28]
- GEMMAAP_09470: hypothetical protein [K05515; EC 3.4.16.4]
